L-histidine biosynthesis in Antricoccus suffuscus

Class: Amino-acid biosynthesis. Proteins placed by automatic annotation (unreviewed entries).

Sub-pathway: L-histidine from 5-phospho-alpha-D-ribose 1-diphosphate
Step 1 of 9: ATP phosphoribosyltransferase (EC 2.4.2.17). Genes: hisG (CLV47_11595, A0A2T0ZWN5)
  1-(5-phospho-beta-D-ribosyl)-ATP + diphosphate = 5-phospho-alpha-D-ribose 1-diphosphate + ATP [RHEA:18473]
Step 2 of 9: phosphoribosyl-ATP diphosphatase (EC 3.6.1.31). Genes: CLV47_11594 (A0A2T0ZWE2)
  1-(5-phospho-beta-D-ribosyl)-ATP + H2O = 1-(5-phospho-beta-D-ribosyl)-5'-AMP + diphosphate + H(+) [RHEA:22828]
Step 3 of 9: phosphoribosyl-AMP cyclohydrolase (EC 3.5.4.19); phosphoribosyl-ATP diphosphatase (EC 3.6.1.31). Genes: hisI (CLV47_12732, A0A2T0Z5T1)
  1-(5-phospho-beta-D-ribosyl)-5'-AMP + H2O = 1-(5-phospho-beta-D-ribosyl)-5-[(5-phospho-beta-D-ribosylamino)methylideneamino]imidazole-4-carboxamide [RHEA:20049]
  1-(5-phospho-beta-D-ribosyl)-ATP + H2O = 1-(5-phospho-beta-D-ribosyl)-5'-AMP + diphosphate + H(+) [RHEA:22828]
Step 4 of 9: 1-(5-phosphoribosyl)-5-[(5-phosphoribosylamino)methylideneamino]imidazole-4-carboxamide isomerase (EC 5.3.1.16). Genes: hisA (CLV47_12728, A0A2T0Z5U2)
  1-(5-phospho-beta-D-ribosyl)-5-[(5-phospho-beta-D-ribosylamino)methylideneamino]imidazole-4-carboxamide = 5-[(5-phospho-1-deoxy-D-ribulos-1-ylimino)methylamino]-1-(5-phospho-beta-D-ribosyl)imidazole-4-carboxamide [RHEA:15469]
Step 5 of 9: imidazole glycerol-phosphate synthase (EC 4.3.2.10). Genes: hisF (CLV47_12729, A0A2T0Z5T0)
  5-[(5-phospho-1-deoxy-D-ribulos-1-ylimino)methylamino]-1-(5-phospho-beta-D-ribosyl)imidazole-4-carboxamide + L-glutamine = D-erythro-1-(imidazol-4-yl)glycerol 3-phosphate + 5-amino-1-(5-phospho-beta-D-ribosyl)imidazole-4-carboxamide + L-glutamate + H(+) [RHEA:24793]
Step 5 of 9: imidazole glycerol-phosphate synthase (EC 4.3.2.10); glutaminase (EC 3.5.1.2). Genes: hisH (CLV47_12727, A0A2T0Z5Q4)
  5-[(5-phospho-1-deoxy-D-ribulos-1-ylimino)methylamino]-1-(5-phospho-beta-D-ribosyl)imidazole-4-carboxamide + L-glutamine = D-erythro-1-(imidazol-4-yl)glycerol 3-phosphate + 5-amino-1-(5-phospho-beta-D-ribosyl)imidazole-4-carboxamide + L-glutamate + H(+) [RHEA:24793]
  L-glutamine + H2O = L-glutamate + NH4(+) [RHEA:15889]
Step 6 of 9: imidazoleglycerol-phosphate dehydratase (EC 4.2.1.19). Genes: hisB (CLV47_12725, A0A2T0Z5R9)
  D-erythro-1-(imidazol-4-yl)glycerol 3-phosphate = 3-(imidazol-4-yl)-2-oxopropyl phosphate + H2O [RHEA:11040]
Step 7 of 9: histidinol-phosphate transaminase (EC 2.6.1.9). Genes: hisC (CLV47_12724, A0A2T0Z694)
  L-histidinol phosphate + 2-oxoglutarate = 3-(imidazol-4-yl)-2-oxopropyl phosphate + L-glutamate [RHEA:23744]
Step 9 of 9: histidinol dehydrogenase (EC 1.1.1.23). Genes: hisD (CLV47_12723, A0A2T0Z5Q0)
  L-histidinol + 2 NAD(+) + H2O = L-histidine + 2 NADH + 3 H(+) [RHEA:20641]
